EMBL GEMs Lacinutrix himadriensis E4 9a: Transport, Outer Membrane Porin
Organism: Lacinutrix himadriensis E4 9a
62 reactions and 3 genes.
The model file names no subsystems; reactions are grouped by the subsystem or pathway that their identifiers have in BiGG, VMH, KEGG or MetaCyc, so a group may be only a fragment of its pathway.

- N-Acetylmuramate [extracellular space] => N-Acetylmuramate [periplasm]. N-acetylmuramate transport via diffusion (extracellular to periplasm), no gene assigned.
- Acetate [extracellular space] <=> Acetate [periplasm]. Acetate transport via diffusion (extracellular to periplasm), encoded by WP_055442134.1 or WP_055444203.1.
- N-Acetyl-D-glucosamine(anhydrous)N-Acetylmuramic acid [extracellular space] <=> N-Acetyl-D-glucosamine(anhydrous)N-Acetylmuramic acid [periplasm]. GlcNAc-anhMurNAc transport via diffusion (extracellular to periplasm), no gene assigned.
- L-Asparagine [extracellular space] <=> L-Asparagine [periplasm]. L-asparagine transport via diffusion (extracellular to periplasm), no gene assigned.
- Arsenite [extracellular space] <=> Arsenite [periplasm]. Arsenite transport via diffusion (extracellular to periplasm), no gene assigned.
- Butyrate (n-C4:0) [extracellular space] <=> Butyrate (n-C4:0) [periplasm]. Butyrate transport via diffusion (extracellular to periplasm), encoded by WP_055442134.1 or WP_055444203.1.
- Calcium [extracellular space] <=> Calcium [periplasm]. Calcium (Ca+2) transport via diffusion (extracellular to periplasm) (EC 3.6.3.8), encoded by WP_055442134.1 or WP_055444203.1.
- Cadmium [extracellular space] <=> Cadmium [periplasm]. Cadmium (Cd+2) transport via diffusion (extracellular to periplasm), encoded by WP_055442134.1 or WP_055444203.1.
- Chloride [extracellular space] <=> Chloride [periplasm]. Chloride (Cl-1) transport via diffusion (extracellular to periplasm), encoded by WP_055442134.1 or WP_055444203.1.
- CO2 [extracellular space] <=> CO2 [periplasm]. CO2 transport via diffusion (extracellular to periplasm), encoded by WP_055442134.1 or WP_055444203.1.
- Co2+ [extracellular space] <=> Co2+ [periplasm]. Cobalt (Co+2) transport via diffusion (extracellular to periplasm), encoded by WP_055442134.1 or WP_055444203.1.
- Cu2+ [extracellular space] <=> Cu2+ [periplasm]. Copper (Cu+2) transport via diffusion (extracellular to periplasm), encoded by WP_055442134.1 or WP_055444203.1.
- D-Alanine [extracellular space] <=> D-Alanine [periplasm]. D-Alanine transport via diffusion (extracellular to periplasm), no gene assigned.
- D Arabinose [extracellular space] <=> D Arabinose [periplasm]. D-arabinose transport via diffusion (extracellular to periplasm), no gene assigned.
- Deoxyribose [extracellular space] <=> Deoxyribose [periplasm]. Deoxyribose transport via diffusion extracellular to periplasm, no gene assigned.
- Ethanol [extracellular space] <=> Ethanol [periplasm]. Ethanol transport via diffusion (extracellular to periplasm), encoded by WP_055442134.1 or WP_055444203.1.
- Fe2+ [extracellular space] <=> Fe2+ [periplasm]. Iron (II) transport via diffusion (extracellular to periplasm), encoded by WP_055442134.1 or WP_055444203.1.
- Fe3+ [extracellular space] <=> Fe3+ [periplasm]. Iron (III) transport via diffusion (extracellular to periplasm), encoded by WP_055442134.1 or WP_055444203.1.
- Formate [extracellular space] <=> Formate [periplasm]. Formate transport via diffusion (extracellular to periplasm), encoded by WP_055442134.1 or WP_055444203.1.
- L-Fucose [extracellular space] <=> L-Fucose [periplasm]. L-fucose transport via diffusion (extracellular to periplasm), no gene assigned.
- D-Glucose 1-phosphate [extracellular space] <=> D-Glucose 1-phosphate [periplasm]. D-glucose 1-phosphate transport via diffusion, no gene assigned.
- Glycerophosphoglycerol [extracellular space] <=> Glycerophosphoglycerol [periplasm]. Glycerophoglycerol transport via diffusion (extracellular to periplasm), no gene assigned.
- Alpha-D-Galactose 1-phosphate [extracellular space] <=> Alpha-D-Galactose 1-phosphate [periplasm]. D-galactose 1-phosphate transport via diffusion (extracellular to periplasm), no gene assigned.
- D-Galactose [extracellular space] <=> D-Galactose [periplasm]. D-galactose transport via diffusion (extracellular to periplasm), no gene assigned.
- D-Galacturonate [extracellular space] <=> D-Galacturonate [periplasm]. D-galacturonate transport via diffusion (extracellular to periplasm), encoded by WP_055442134.1 or WP_055444203.1.
- D-Gluconate [extracellular space] <=> D-Gluconate [periplasm]. D-gluconate transport via diffusion (extracellular to periplasm), no gene assigned.
- D-Glucuronate [extracellular space] <=> D-Glucuronate [periplasm]. D-glucuronat transport via diffusion (extracellular to periplasm), encoded by WP_055442134.1 or WP_055444203.1.
- L-Glutamine [extracellular space] <=> L-Glutamine [periplasm]. L-glutamine transport via diffusion (extracellular to periplasm), no gene assigned.
- Glycerol [extracellular space] <=> Glycerol [periplasm]. Glycerol transport via diffusion (extracellular to periplasm), encoded by WP_055442134.1 or WP_055444203.1.
- Reduced glutathione [extracellular space] <=> Reduced glutathione [periplasm]. Glutathione transport via diffusion (extracellular to periplasm), no gene assigned.
- H2O [extracellular space] <=> H2O [periplasm]. H2O transport via diffusion (extracellular to periplasm), encoded by WP_055442134.1 or WP_055444035.1 or WP_055444203.1 (can also be spontaneous).
- Hydrogen sulfide [extracellular space] <=> Hydrogen sulfide [periplasm]. H2s transport via diffusion (extracellular to periplasm), no gene assigned.
- H2 [extracellular space] <=> H2 [periplasm]. Hydrogen transport via diffusion (extracellular to periplasm), encoded by WP_055442134.1 or WP_055444203.1.
- H+ [extracellular space] <=> H+ [periplasm]. Proton transport via diffusion (extracellular to periplasm), encoded by WP_055442134.1 or WP_055444203.1.
- Hexanoate (n-C6:0) [extracellular space] <=> Hexanoate (n-C6:0) [periplasm]. Hexanoate transport via diffusion (extracellular to periplasm), no gene assigned.
- Hypoxanthine [extracellular space] <=> Hypoxanthine [periplasm]. Hypoxanthine transport via diffusion (extracellular to periplasm), encoded by WP_055442134.1 or WP_055444203.1.
- L-Isoleucine [extracellular space] <=> L-Isoleucine [periplasm]. L-isoleucine transport via diffusion (extracellular to periplasm), encoded by WP_055442134.1 or WP_055444203.1.
- Potassium [extracellular space] <=> Potassium [periplasm]. Potassium transport via diffusion (extracellular to periplasm), encoded by WP_055442134.1 or WP_055444203.1.
- L-alanine-L-glutamate [extracellular space] <=> L-alanine-L-glutamate [periplasm]. L-alanyl-L-glutamate transport via diffusion (extracellular to periplasm), no gene assigned.
- L-Leucine [extracellular space] <=> L-Leucine [periplasm]. L-leucine transport via diffusion (extracellular to periplasm), encoded by WP_055442134.1 or WP_055444203.1.
- L-Lysine [extracellular space] <=> L-Lysine [periplasm]. L-lysine transport via diffusion (extracellular to periplasm), encoded by WP_055442134.1 or WP_055444203.1.
- Methanol [extracellular space] <=> Methanol [periplasm]. Methanol transport via diffusion (extracellular to periplasm), encoded by WP_055442134.1 or WP_055444203.1.
- Magnesium [extracellular space] <=> Magnesium [periplasm]. Magnesium (Mg+2) transport via diffusion (extracellular to periplasm), encoded by WP_055442134.1 or WP_055444203.1.
- Mn2+ [extracellular space] <=> Mn2+ [periplasm]. Manganese (Mn+2) transport via diffusion (extracellular to periplasm), encoded by WP_055442134.1 or WP_055444203.1.
- Sodium [extracellular space] <=> Sodium [periplasm]. Sodium transport via diffusion (extracellular to periplasm), encoded by WP_055442134.1 or WP_055444203.1.
- Ammonium [extracellular space] <=> Ammonium [periplasm]. Ammonia transport via diffusion (extracellular to periplasm), encoded by WP_055442134.1 or WP_055444203.1 (can also be spontaneous).
- Nickel [extracellular space] <=> Nickel [periplasm]. Nickel transport via diffusion (extracellular to periplasm), encoded by WP_055442134.1 or WP_055444203.1.
- NMN [extracellular space] <=> NMN [periplasm]. NMN transport via diffusion (extracellular to periplasm), no gene assigned.
- Nitrite [extracellular space] <=> Nitrite [periplasm]. Nitrite transport via diffusion (extracellular to periplasm), encoded by WP_055442134.1 or WP_055444203.1.
- Nitrate [extracellular space] <=> Nitrate [periplasm]. Nitrate transport via diffusion (extracellular to periplasm), encoded by WP_055442134.1 or WP_055444203.1.
- O2 [extracellular space] <=> O2 [periplasm]. Oxygen transport via diffusion (extracellular to periplasm), no gene assigned.
- Phosphate [extracellular space] <=> Phosphate [periplasm]. Phosphate transport via diffusion (extracellular to periplasm), encoded by WP_055442134.1 or WP_055444203.1.
- Propionate (n-C3:0) [extracellular space] <=> Propionate (n-C3:0) [periplasm]. Propionate transport via diffusion, encoded by WP_055442134.1 or WP_055444203.1.
- L-Prolinylglycine [extracellular space] <=> L-Prolinylglycine [periplasm]. L-Prolinylglycine transport via diffusion (extracellular to periplasm), no gene assigned.
- Pyruvate [extracellular space] <=> Pyruvate [periplasm]. Pyruvate transport via diffusion (extracellular to periplasm), encoded by WP_055442134.1 or WP_055444203.1.
- D-Ribose [extracellular space] <=> D-Ribose [periplasm]. Ribose transport via diffusion (extracellular to periplasm), no gene assigned.
- Salmochelin-SX [extracellular space] <=> Salmochelin-SX [periplasm]. Salmochelin SX via diffusion extracellular to periplasm, no gene assigned.
- Sulfite [extracellular space] <=> Sulfite [periplasm]. Sulfite transport via diffusion (extracellular to periplasm), encoded by WP_055442134.1 or WP_055444203.1.
- Sulfate [extracellular space] <=> Sulfate [periplasm]. Sulfate transport via diffusion (extracellular to periplasm), encoded by WP_055442134.1 or WP_055444203.1.
- Taurine [extracellular space] <=> Taurine [periplasm]. Taurine transport via diffusion (extracellular to periplasm), encoded by WP_055442134.1 or WP_055444203.1.
- L-Valine [extracellular space] <=> L-Valine [periplasm]. L-valine transport via diffusion (extracellular to periplasm), encoded by WP_055442134.1 or WP_055444203.1.
- Zinc [extracellular space] <=> Zinc [periplasm]. Zinc (Zn+2) transport via diffusion (extracellular to periplasm), encoded by WP_055442134.1 or WP_055444203.1.

Genes: WP_055442134.1, WP_055444203.1, WP_055444035.1